Organism: Mus musculus (translated from human by orthology)

Regulation collected from pathway and interaction resources:
1. Cdk1 (Cyclin-dependent kinase 1) activates [this gene product] [HPRD, Kinexus, PhosphoPoint, PhosphoSite, REACH, RLIMS-P, SIGNOR, Sparser, Wang, dbPTM, iPTMnet, phosphoELM; PMID 16760428, 33125045, 20633640, 23637705, 26912231, 28072388, 29868582, 29971233, 30674583, 33248027, 33280275]
2. Knl1 (Outer kinetochore KNL1 complex subunit KNL1) activates [this gene product] [BioGRID, DIP, HINT, IntAct, Lit-BM-17, SIGNOR; PMID 19141287, 22660415, 17981135, 20220147, 21199919, 22331848, 33961781, 20360068, 26148513, 26186194, 26496610]
3. Atm (Serine-protein kinase ATM) activates [this gene product] [HPRD, PhosphoSite, REACH, RLIMS-P, SIGNOR, SPIKE, Sparser, iPTMnet, phosphoELM; PMID 22071147, 22099300, 22099307, 24667671, 25550082, 27667906, 17525332]
4. Aurkb (Aurora kinase B) activates [this gene product] [ACSN, SIGNOR; PMID 12925766, 14767480, 15249581, 16571674, 17956729, 34861183]
5. Incenp (Inner centromere protein) activates [this gene product] [ACSN, NCI-PID, Wang; PMID 12925766, 14767480, 15249581, 16571674, 17956729, 16760428]
6. [this gene product] activates [this gene product] [HINT, PhosphoSite, SIGNOR, iPTMnet; PMID 22331848, 25308863, 26658523, 34013668, 26399325]
7. E2f3 activates [this gene product] [ACSN, SPIKE; PMID 15574595, 18319725]
8. E2f4 (Transcription factor E2F4) activates [this gene product] [ACSN, SPIKE; PMID 15574595, 18319725]
9. Plk1 (Serine/threonine-protein kinase PLK1) activates [this gene product] [HPRD, PhosphoPoint, SIGNOR, iPTMnet; PMID 16760428, 25540073]
10. Myc (Myc proto-oncogene protein) activates [this gene product] [SPIKE; PMID 17093053]
11. Ttk (Dual specificity protein kinase TTK) activates [this gene product] [REACH, RLIMS-P, SIGNOR, Sparser; PMID 28072388]
12. Signalling regulators without a cited paper, each activates [this gene product]: Ccnb1, Rps6ka1, Rps6ka2, Rps6ka3, Rps6ka6 [Wang]
13. Ascl1 (Achaete-scute homolog 1) induces transcription of [this gene product] [ExTRI, NTNU.Curated; PMID 15060276]
14. Esr1 (Estrogen receptor) regulates transcription of [this gene product] [HTRIdb; PMID 18414489]
15. Binding partners, no direction known: Bub1b [BioGRID, HINT, IntAct, Lit-BM-17; PMID 9914370, 20220147, 25852190, 33961781, 31515488, 20360068, 26148513, 26186194]

Target: Bub1
Identifier: A2APR8